Starch and sucrose metabolism in Parabacteroides gordonii DSM 23371
Subsystem of AGORA2 Parabacteroides gordonii DSM 23371, a genome-scale metabolic model of Parabacteroides gordonii DSM 23371, version 2.01. It holds 14 reactions and 31 genes.
Reactions are grouped by the subsystem they have in other AGORA2 strains.

- cellobiose + H2O -> 2 D-glucose in the cytoplasm. 1,4-beta-D-Glucan glucohydrolase (EC 3.2.1.21), encoded by g.207225.CDS.1985 or g.207225.CDS.4392 or g.207225.CDS.3886 or g.207225.CDS.1203 or g.207225.CDS.453 or g.207225.CDS.2159 or g.207225.CDS.4304 or g.207225.CDS.1658 or g.207225.CDS.3135 or g.207225.CDS.3535 or g.207225.CDS.942 or g.207225.CDS.1161.
- H2O + alpha-Methyl-D-glucoside <-> D-glucose + methanol in the cytoplasm. beta-glucosidase (methyl-alpha-D-glucoside) (EC 3.2.1.21), encoded by g.207225.CDS.4392 or g.207225.CDS.1985 or g.207225.CDS.3886 or g.207225.CDS.1203 or g.207225.CDS.453 or g.207225.CDS.2159 or g.207225.CDS.4304 or g.207225.CDS.1658.
- H2O + beta-Methylglucoside <-> D-glucose + methanol in the cytoplasm. beta-glucosidase (EC 3.2.1.21), encoded by g.207225.CDS.1203 or g.207225.CDS.3886 or g.207225.CDS.4392 or g.207225.CDS.1985 or g.207225.CDS.1658 or g.207225.CDS.4304 or g.207225.CDS.453 or g.207225.CDS.2159.
- Glycogen + phosphate -> D-Glucose 1-phosphate in the cytoplasm. glycogen phosphorylase, encoded by g.207225.CDS.4671.
- 3-Phospho-D-glyceroyl phosphate + D-Glucose 1-phosphate <-> 3-Phospho-D-glycerate + Alpha-D-Glucose 1,6-bisphosphate in the cytoplasm. 3 phospho D glyceroyl phosphate alpha D glucose 1 phosphate 6 phosphotransferase, encoded by g.207225.CDS.2972 or g.207225.CDS.35.
- D-Glucose 6-phosphate + UDPglucose -> H+ + alpha,alpha-Trehalose 6-phosphate + UDP in the cytoplasm. alpha,alpha-trehalose-phosphate synthase (UDP-forming) (EC 2.4.1.15), encoded by g.207225.CDS.4570.
- H2O + alpha,alpha-Trehalose 6-phosphate -> phosphate + Trehalose in the cytoplasm. trehalose-phosphatase (EC 3.1.3.12), encoded by g.207225.CDS.4570.
- Trehalose <-> Maltose in the cytoplasm. maltose trehalose isomerase (EC 5.4.99.16), encoded by g.207225.CDS.2962 or g.207225.CDS.2044.
- Maltose + maltotriose -> D-glucose + Maltotetraose in the cytoplasm. Amylomaltase (maltotriose) (EC 2.4.1.25), encoded by g.207225.CDS.2302.
- Maltose + Maltotetraose -> D-glucose + maltopentaose in the cytoplasm. Amylomaltase (maltotetraose) (EC 2.4.1.25), encoded by g.207225.CDS.2302.
- Maltose + maltopentaose -> D-glucose + Maltohexaose in the cytoplasm. Amylomaltase (maltopentaose) (EC 2.4.1.25), encoded by g.207225.CDS.2302.
- Maltose + Maltohexaose -> D-glucose + maltoheptaose in the cytoplasm. Amylomaltase (maltohexaose) (EC 2.4.1.25), encoded by g.207225.CDS.2302.
- H2O + Maltose -> 2 D-glucose in the cytoplasm. Alpha-Glucosidase (EC 3.2.1.20), encoded by g.207225.CDS.3789 or g.207225.CDS.586 or g.207225.CDS.4717 or g.207225.CDS.903 or g.207225.CDS.947 or g.207225.CDS.1129 or g.207225.CDS.2681 or g.207225.CDS.404 or g.207225.CDS.887.
- Acetyl-CoA + Maltose <-> Acetyl-maltose + CoA in the cytoplasm. maltose O-acetyltransferase (EC 2.3.1.79), encoded by g.207225.CDS.5292 or g.207225.CDS.4976 or g.207225.CDS.437.